A KEGG organism pathway
Organism: Cynoglossus semilaevis (tongue sole) (Eukaryotes > Animals > Fishes > other Teleostei)
The steps and any description are KEGG's general ones. This genome's genes are matched to them by orthology.

Reaction sequence 1
1) [Protein]-L-serine => (Xyl)1 (Ser)1. UDP-D-xylose + [Protein]-L-serine <=> UDP + G00154 (R05925, EC 2.4.2.26). Catalysed by protein xylosyltransferase: xylt1 (103384069), xylt2 (103393209), 103393434.
2) (Xyl)1 (Ser)1 => (Gal)1 (Xyl)1 (Ser)1. UDP-D-galactose + G00154 <=> UDP + G00155 (R05926, EC 2.4.1.133). Catalysed by xylosylprotein 4-beta-galactosyltransferase: b4galt7 (103391078).
3) (Gal)1 (Xyl)1 (Ser)1 => (Gal)2 (Xyl)1 (Ser)1. UDP-D-galactose + G00155 <=> UDP + G00156 (R05927, EC 2.4.1.134). Catalysed by galactosylxylosylprotein 3-beta-galactosyltransferase: b3galt6 (103386136).
4) (Gal)2 (Xyl)1 (Ser)1 => (Gal)2 (GlcA)1 (Xyl)1 (Ser)1. UDP-D-glucuronate + G00156 <=> UDP + G00157 (R05928, EC 2.4.1.135). Catalysed by galactosylgalactosylxylosylprotein 3-beta-glucuronosyltransferase 3: b3gat3 (103384246).

Reaction sequence 2
1) (Gal)2 (GlcA)1 (Xyl)1 (Ser)1 => (Gal)2 (GlcA)1 (GlcNAc)1 (Xyl)1 (Ser)1. UDP-N-acetyl-D-glucosamine + G00157 <=> UDP + G00162 (R05930, EC 2.4.1.223). Catalysed by alpha-1,4-N-acetylglucosaminyltransferase EXTL2: extl2 (103396080); alpha-1,4-N-acetylglucosaminyltransferase EXTL3: extl3 (103381243).
2) (Gal)2 (GlcA)1 (GlcNAc)1 (Xyl)1 (Ser)1 => (Gal)2 (GlcA)2 (GlcNAc)1 (Xyl)1 (Ser)1. UDP-D-glucuronate + G00162 <=> UDP + G00163 (R05935, EC 2.4.1.225). Catalysed by glucuronyl/N-acetylglucosaminyl transferase EXT1: 103381137, ext1 (103388612), ext1c (103393992), 103394040; glucuronyl/N-acetylglucosaminyl transferase EXT2: ext2 (103378751).
3) (Gal)2 (GlcA)2 (GlcNAc)1 (Xyl)1 (Ser)1 => (Gal)2 (GlcA)2 (GlcNAc)2 (Xyl)1 (Ser)1. UDP-N-acetyl-D-glucosamine + G00163 <=> UDP + G00164 (R05936, EC 2.4.1.224). Catalysed by alpha-1,4-N-acetylglucosaminyltransferase EXTL3: extl3.

Further reactions
G00164 + UDP-D-glucuronate <=> G00165 + UDP (R10138, EC 2.4.1.225). Catalysed by glucuronyl/N-acetylglucosaminyl transferase EXT1: 103381137, ext1, ext1c, 103394040; glucuronyl/N-acetylglucosaminyl transferase EXT2: ext2.
G00165 + UDP-N-acetyl-D-glucosamine <=> G13062 + UDP (R10139, EC 2.4.1.224). Catalysed by glucuronyl/N-acetylglucosaminyl transferase EXT1: 103381137, ext1, ext1c, 103394040; glucuronyl/N-acetylglucosaminyl transferase EXT2: ext2.

Other genes on the map
hs3st1l1 (103387477): heparan sulfate glucosamine 3-O-sulfotransferase 1-like [K01024; EC 2.8.2.23]
hs3st1 (103390605): heparan sulfate glucosamine 3-O-sulfotransferase 1 [K01024; EC 2.8.2.23]
hs3st1l2 (103397870): heparan sulfate glucosamine 3-O-sulfotransferase 1-like [K01024; EC 2.8.2.23]
glceb (103398539): heparosan-N-sulfate-glucuronate 5-epimerase [K01793; EC 5.1.3.17]
103376823: heparan sulfate 2-O-sulfotransferase 1-like [K02513; EC 2.8.2.-]
hs2st1a (103396106): heparan sulfate 2-O-sulfotransferase 1 [K02513; EC 2.8.2.-]
hs6st1a (103380197): heparan-sulfate 6-O-sulfotransferase 1 [K02514; EC 2.8.2.-]
ndst1b (103390998): bifunctional heparan sulfate N-deacetylase\/N-sulfotransferase 1 [K02576; EC 3.5.1.-, 2.8.2.8]
103387783: LOW QUALITY PROTEIN: bifunctional heparan sulfate N-deacetylase\/N-sulfotransferase 2 [K02577; EC 3.5.1.-, 2.8.2.8]
ndst3 (103383811): bifunctional heparan sulfate N-deacetylase\/N-sulfotransferase 4-like [K02579; EC 3.5.1.-, 2.8.2.8]
hs3st2 (103392778): heparan sulfate glucosamine 3-O-sulfotransferase 2 [K07808; EC 2.8.2.29]
103399474: heparan sulfate glucosamine 3-O-sulfotransferase 2-like [K07808; EC 2.8.2.29]
hs3st3b1b (103381807): heparan sulfate glucosamine 3-O-sulfotransferase 3B1-like [K07809; EC 2.8.2.30]
103381810: heparan sulfate glucosamine 3-O-sulfotransferase 3A1 [K07809; EC 2.8.2.30]
hs3st3l (103382404): heparan sulfate glucosamine 3-O-sulfotransferase 3B1-like [K07809; EC 2.8.2.30]
hs3st3b1a (103392787): heparan sulfate glucosamine 3-O-sulfotransferase 3B1-like [K07809; EC 2.8.2.30]
103399646: heparan sulfate glucosamine 3-O-sulfotransferase 3B1 [K07809; EC 2.8.2.30]
hs6st2 (103390844): heparan-sulfate 6-O-sulfotransferase 2-like [K08102; EC 2.8.2.-]
103389751: heparan-sulfate 6-O-sulfotransferase 3-like [K08103; EC 2.8.2.-]
103391828: LOW QUALITY PROTEIN: heparan-sulfate 6-O-sulfotransferase 3 [K08103; EC 2.8.2.-]
hs3st5 (103380640): heparan sulfate glucosamine 3-O-sulfotransferase 5 [K08104; EC 2.8.2.23]

This pathway is Glycosaminoglycan biosynthesis - heparan sulfate / heparin - Cynoglossus semilaevis (tongue sole).
KEGG pathway csem00534
Class: Metabolism > Glycan biosynthesis and metabolism

Modules complete in this genome
Glycosaminoglycan biosynthesis, linkage tetrasaccharide (M00057)
Glycosaminoglycan biosynthesis, heparan sulfate backbone (M00059)
